Fructose and mannose metabolism in unclassified RF39 Mollicutes (metagenomic species pangenome msp_1180)
Subsystem of Gut microbiome atlas model msp_1180, a genome-scale metabolic model of unclassified RF39 Mollicutes (metagenomic species pangenome msp_1180). It holds 3 reactions.
The model file names no subsystems; reactions are grouped by the subsystem or pathway that their identifiers have in BiGG, VMH, KEGG or MetaCyc, so a group may be only a fragment of its pathway.

- NAD + Sorbitol <=> NADH + H+ + D-Fructose in the cytosol. D-Glucitol:NAD+ 2-oxidoreductase (EC 1.1.1.14, 1.1.1.15), no gene assigned.
- D-mannose-6-phosphate <=> D-Mannose1-phosphate in the cytosol. D-Mannose 6-phosphate 1,6-phosphomutase (EC 5.4.2.8), no gene assigned.
- GTP + D-Mannose1-phosphate <=> PPi + GDP-mannose in the cytosol. GTP:alpha-D-mannose-1-phosphate guanylyltransferase (EC 2.7.7.13), no gene assigned.